Styrene degradation - Rhizobium phaseoli
KEGG pathway rpha00643
Organism: Rhizobium phaseoli (Prokaryotes > Bacteria > Alphaproteobacteria > Rhizobium)
Projected from a reference pathway through KEGG orthologs, so not all of it need apply to this organism.
Class: Metabolism > Xenobiotics biodegradation and metabolism

## Reactions
  Homogentisate => 4-Maleylacetoacetate. Homogentisate + Oxygen <=> 4-Maleylacetoacetate (R02519, EC 1.13.11.5). Catalysed by homogentisate 1,2-dioxygenase: hmgA (AMC79_CH01800).
  4-Maleylacetoacetate <=> 4-Fumarylacetoacetate (R03181, EC 5.2.1.2). Catalysed by maleylacetoacetate isomerase: maiA-1 (AMC79_CH01802), maiA-2 (AMC79_CH02540).
  4-Fumarylacetoacetate => Fumarate + Acetoacetate. Acetoacetate + Fumarate <=> 4-Fumarylacetoacetate + H2O (R01364, EC 3.7.1.2). Catalysed by fumarylacetoacetate (FAA) hydrolase: AMC79_CH01801.
  Lactoyl-CoA => (S)-Lactate. Lactoyl-CoA + Acetate <=> (S)-Lactate + Acetyl-CoA (R05508, EC 2.8.3.1). Catalysed by propionate CoA-transferase: AMC79_CH01767.
  Acrylonitrile => Acrylamide. Acrylamide <=> Acrylonitrile + H2O (R05379, EC 4.2.1.84). Catalysed by nitrile hydratase subunit alpha: nthA (AMC79_CH02937); nitrile hydratase subunit beta: nthB (AMC79_CH02936).
  Acrylamide => Acrylic acid. Acrylic acid + Ammonia <=> Acrylamide + H2O (R05551, EC 3.5.1.4). Catalysed by amidase: AMC79_PD00225, AMC79_PD00250.
  3-Vinylcatechol => 2-Hydroxy-6-oxoocta-2,4,7-trienoate. 3-Vinylcatechol + Oxygen <=> 2-Hydroxy-6-oxoocta-2,4,7-trienoate (R05404, EC 1.13.11.2). Catalysed by catechol 2,3-dioxygenase: AMC79_CH01278.
  Phenylacetonitrile => 2-Phenylacetamide. Phenylacetonitrile + H2O <=> 2-Phenylacetamide (R07854, EC 4.2.1.84). Catalysed by nitrile hydratase subunit alpha: nthA; nitrile hydratase subunit beta: nthB.
  2-Phenylacetamide => Phenylacetic acid. 2-Phenylacetamide + H2O <=> Phenylacetic acid + Ammonia (R02540, EC 3.5.1.4). Catalysed by amidase: AMC79_PD00225, AMC79_PD00250.
